Pathway: Lysine biosynthesis - Candidatus Thioglobus sp. NP1
KEGG pathway thin00300
Organism: Candidatus Thioglobus sp. NP1 (Prokaryotes > Bacteria > other Gammaproteobacteria > Thioglobus)
Projected from a reference pathway through KEGG orthologs, so not all of it need apply to this organism.
Class: Metabolism > Amino acid metabolism

## Lysine biosynthesis, succinyl-DAP pathway, aspartate => lysine (module M00016, complete in this genome)
Step 1: L-Aspartate => 4-Phospho-L-aspartate. ATP + L-Aspartate <=> ADP + 4-Phospho-L-aspartate (R00480, EC 2.7.2.4). Catalysed by aspartate kinase: CRN91_02620.
Step 2: 4-Phospho-L-aspartate => L-Aspartate 4-semialdehyde. L-Aspartate 4-semialdehyde + Orthophosphate + NADP+ <=> 4-Phospho-L-aspartate + NADPH + H+ (R02291, EC 1.2.1.11). Catalysed by aspartate-semialdehyde dehydrogenase: CRN91_02825.
Step 3: L-Aspartate 4-semialdehyde => (2S,4S)-4-Hydroxy-2,3,4,5-tetrahydrodipicolinate. L-Aspartate 4-semialdehyde + Pyruvate <=> (2S,4S)-4-Hydroxy-2,3,4,5-tetrahydrodipicolinate + H2O (R10147, EC 4.3.3.7). Catalysed by 4-hydroxy-tetrahydrodipicolinate synthase: CRN91_06545, CRN91_08005.
Step 4: (2S,4S)-4-Hydroxy-2,3,4,5-tetrahydrodipicolinate => 2,3,4,5-Tetrahydrodipicolinate. 2,3,4,5-Tetrahydrodipicolinate + NAD+ + H2O <=> (2S,4S)-4-Hydroxy-2,3,4,5-tetrahydrodipicolinate + NADH + H+ (R04198, EC 1.17.1.8). Catalysed by 4-hydroxy-tetrahydrodipicolinate reductase: CRN91_03730. Alternatively: 2,3,4,5-Tetrahydrodipicolinate + NADP+ + H2O <=> (2S,4S)-4-Hydroxy-2,3,4,5-tetrahydrodipicolinate + NADPH + H+ (R04199, EC 1.17.1.8). Catalysed by 4-hydroxy-tetrahydrodipicolinate reductase: CRN91_03730.
Step 5: 2,3,4,5-Tetrahydrodipicolinate => N-Succinyl-2-L-amino-6-oxoheptanedioate. Succinyl-CoA + 2,3,4,5-Tetrahydrodipicolinate + H2O <=> CoA + N-Succinyl-2-L-amino-6-oxoheptanedioate (R04365, EC 2.3.1.117). Catalysed by 2,3,4,5-tetrahydropyridine-2,6-dicarboxylate N-succinyltransferase: dapD (CRN91_02165).
Step 6: N-Succinyl-2-L-amino-6-oxoheptanedioate <=> N-Succinyl-LL-2,6-diaminoheptanedioate. N-Succinyl-LL-2,6-diaminoheptanedioate + 2-Oxoglutarate <=> N-Succinyl-2-L-amino-6-oxoheptanedioate + L-Glutamate (R04475, EC 2.6.1.17). Catalysed by acetylornithine/N-succinyldiaminopimelate aminotransferase: CRN91_06670.
Step 7: N-Succinyl-LL-2,6-diaminoheptanedioate => LL-2,6-Diaminoheptanedioate. N-Succinyl-LL-2,6-diaminoheptanedioate + H2O <=> Succinate + LL-2,6-Diaminoheptanedioate (R02734, EC 3.5.1.18). Catalysed by succinyl-diaminopimelate desuccinylase: CRN91_08015.
Step 8: LL-2,6-Diaminoheptanedioate <=> meso-2,6-Diaminoheptanedioate (R02735, EC 5.1.1.7). Catalysed by diaminopimelate epimerase: CRN91_06070.
Step 9: meso-2,6-Diaminoheptanedioate => L-Lysine. meso-2,6-Diaminoheptanedioate <=> L-Lysine + CO2 (R00451, EC 4.1.1.20). Catalysed by diaminopimelate decarboxylase: lysA (CRN91_00665).

## Further reactions
* meso-2,6-Diaminoheptanedioate => UDP-N-acetylmuramoyl-L-alanyl-gamma-D-glutamyl-meso-2,6-diaminopimelate. ATP + UDP-N-acetylmuramoyl-L-alanyl-D-glutamate + meso-2,6-Diaminoheptanedioate <=> ADP + Orthophosphate + UDP-N-acetylmuramoyl-L-alanyl-gamma-D-glutamyl-meso-2,6-diaminopimelate (R02788, EC 6.3.2.13). Catalysed by UDP-N-acetylmuramoyl-L-alanyl-D-glutamate--2,6-diaminopimelate ligase: CRN91_00215.
* UDP-N-acetylmuramoyl-L-alanyl-gamma-D-glutamyl-meso-2,6-diaminopimelate => UDP-N-acetylmuramoyl-L-alanyl-D-glutamyl-6-carboxy-L-lysyl-D-alanyl-D-alanine. ATP + UDP-N-acetylmuramoyl-L-alanyl-gamma-D-glutamyl-meso-2,6-diaminopimelate + D-Alanyl-D-alanine <=> ADP + Orthophosphate + UDP-N-acetylmuramoyl-L-alanyl-D-glutamyl-6-carboxy-L-lysyl-D-alanyl-D-alanine (R04617, EC 6.3.2.10). Catalysed by UDP-N-acetylmuramoyl-tripeptide--D-alanyl-D-alanine ligase: CRN91_00220.
* L-Homoserine <=> L-Aspartate 4-semialdehyde. L-Homoserine + NAD+ <=> L-Aspartate 4-semialdehyde + NADH + H+ (R01773, EC 1.1.1.3). Catalysed by homoserine dehydrogenase: CRN91_07670.
* L-Homoserine <=> L-Aspartate 4-semialdehyde. L-Homoserine + NADP+ <=> L-Aspartate 4-semialdehyde + NADPH + H+ (R01775, EC 1.1.1.3). Catalysed by homoserine dehydrogenase: CRN91_07670.

## Modules complete in this genome
* Lysine biosynthesis, succinyl-DAP pathway, aspartate => lysine (M00016)
